A KEGG organism pathway
Organism: Bartonella schoenbuchensis (Prokaryotes > Bacteria > Alphaproteobacteria > Bartonella)
Genes are placed on KEGG's reference pathway by orthology. The organism may not use every step.
Only part of this genome's gene assignments is listed here.

[Reaction sequence 1]
1) D-Fructose 6-phosphate => D-Glucosamine 6-phosphate. L-Glutamine + D-Fructose 6-phosphate <=> L-Glutamate + D-Glucosamine 6-phosphate (R00768, EC 2.6.1.16). Catalysed by glutamine---fructose-6-phosphate transaminase (isomerizing): glmS (AAJP84_01105).
2) D-Glucosamine 6-phosphate <=> alpha-D-Glucosamine 1-phosphate. alpha-D-Glucosamine 1-phosphate <=> D-Glucosamine 6-phosphate (R02060, EC 5.4.2.10). Catalysed by phosphoglucosamine mutase: glmM (AAJP84_05990).
3) alpha-D-Glucosamine 1-phosphate => N-Acetyl-alpha-D-glucosamine 1-phosphate. Acetyl-CoA + alpha-D-Glucosamine 1-phosphate <=> CoA + N-Acetyl-alpha-D-glucosamine 1-phosphate (R05332, EC 2.3.1.157). Catalysed by bifunctional UDP-N-acetylglucosamine pyrophosphorylase / glucosamine-1-phosphate N-acetyltransferase: glmU (AAJP84_01110).
4) N-Acetyl-alpha-D-glucosamine 1-phosphate => UDP-N-acetyl-alpha-D-glucosamine. UTP + N-Acetyl-alpha-D-glucosamine 1-phosphate <=> Diphosphate + UDP-N-acetyl-alpha-D-glucosamine (R00416, EC 2.7.7.23). Catalysed by bifunctional UDP-N-acetylglucosamine pyrophosphorylase / glucosamine-1-phosphate N-acetyltransferase: glmU.
5) UDP-N-acetyl-alpha-D-glucosamine => UDP-N-acetyl-3-(1-carboxyvinyl)-D-glucosamine. Phosphoenolpyruvate + UDP-N-acetyl-alpha-D-glucosamine <=> UDP-N-acetyl-3-(1-carboxyvinyl)-D-glucosamine + Orthophosphate (R00660, EC 2.5.1.7). Catalysed by UDP-N-acetylglucosamine 1-carboxyvinyltransferase: murA (AAJP84_06115).
6) UDP-N-acetyl-3-(1-carboxyvinyl)-D-glucosamine => UDP-N-acetylmuramate. UDP-N-acetylmuramate + NAD+ <=> UDP-N-acetyl-3-(1-carboxyvinyl)-D-glucosamine + NADH + H+ (R03191, EC 1.3.1.98). Catalysed by UDP-N-acetylmuramate dehydrogenase: murB (AAJP84_00575). Alternatively: UDP-N-acetylmuramate + NADP+ <=> UDP-N-acetyl-3-(1-carboxyvinyl)-D-glucosamine + NADPH + H+ (R03192, EC 1.3.1.98). Catalysed by UDP-N-acetylmuramate dehydrogenase: murB.

[Further reactions]
N-Acetylmuramate => N-Acetylmuramic acid alpha-1-phosphate. N-Acetylmuramate + ATP <=> N-Acetylmuramic acid alpha-1-phosphate + ADP (R11024, EC 2.7.1.221). Catalysed by N-acetylmuramate 1-kinase: tsaE (AAJP84_05110).
D-Glucose 1-phosphate <=> UDP-glucose. UTP + D-Glucose 1-phosphate <=> Diphosphate + UDP-glucose (R00289, EC 2.7.7.9). Catalysed by UTP--glucose-1-phosphate uridylyltransferase: galU (AAJP84_03925).
N-Acetyl-D-glucosamine => N-Acetyl-alpha-D-glucosamine 1-phosphate. N-Acetyl-D-glucosamine + ATP <=> N-Acetyl-alpha-D-glucosamine 1-phosphate + ADP (R08968, EC 2.7.1.162, 2.7.1.-). Catalysed by N-acetylmuramate 1-kinase: tsaE.
alpha-D-Glucose 6-phosphate <=> beta-D-Fructose 6-phosphate (R02740, EC 5.3.1.9). Catalysed by glucose-6-phosphate isomerase: pgi (AAJP84_04075).
alpha-D-Glucose 6-phosphate <=> D-Fructose 6-phosphate (R13199, EC 5.3.1.9). Catalysed by glucose-6-phosphate isomerase: pgi.

Name of this pathway: Amino sugar and nucleotide sugar metabolism - Bartonella schoenbuchensis
KEGG pathway bsch00520
Class: Metabolism > Glycan biosynthesis and metabolism

[Modules complete in this genome]
UDP-GlcNAc biosynthesis, prokaryotes, Fru-6P => UDP-GlcNAc (M00909)
UDP-MurNAc biosynthesis, Fru-6P => UDP-MurNAc (M00995)
